Riboflavin metabolism - Rhizobium laguerreae
KEGG pathway rlw00740
Organism: Rhizobium laguerreae (Prokaryotes > Bacteria > Alphaproteobacteria > Rhizobium)
Derived from the reference map by orthology, which does not show that the pathway is active here.
Class: Metabolism > Metabolism of cofactors and vitamins

Riboflavin biosynthesis, plants and bacteria, GTP => riboflavin/FMN/FAD (module M00125, partly present)
1. GTP => 2,5-Diamino-6-(5-phospho-D-ribosylamino)pyrimidin-4(3H)-one. GTP + 4 H2O <=> Formate + 2,5-Diamino-6-(5-phospho-D-ribosylamino)pyrimidin-4(3H)-one + 2 Orthophosphate (R00425, EC 3.5.4.25). Catalysed by 3,4-dihydroxy 2-butanone 4-phosphate synthase / GTP cyclohydrolase II: ribB (RlegWSM1455_03025).
2. 2,5-Diamino-6-(5-phospho-D-ribosylamino)pyrimidin-4(3H)-one => 5-Amino-6-(5'-phosphoribosylamino)uracil. 2,5-Diamino-6-(5-phospho-D-ribosylamino)pyrimidin-4(3H)-one + H2O <=> 5-Amino-6-(5'-phosphoribosylamino)uracil + Ammonia (R03459, EC 3.5.4.26). Catalysed by diaminohydroxyphosphoribosylaminopyrimidine deaminase / 5-amino-6-(5-phosphoribosylamino)uracil reductase: ribD (RlegWSM1455_06395).
3. 5-Amino-6-(5'-phosphoribosylamino)uracil => 5-Amino-6-(5'-phospho-D-ribitylamino)uracil. 5-Amino-6-(5'-phospho-D-ribitylamino)uracil + NADP+ <=> 5-Amino-6-(5'-phosphoribosylamino)uracil + NADPH + H+ (R03458, EC 1.1.1.193). Catalysed by diaminohydroxyphosphoribosylaminopyrimidine deaminase / 5-amino-6-(5-phosphoribosylamino)uracil reductase: ribD.
4. 5-Amino-6-(5'-phospho-D-ribitylamino)uracil => 5-Amino-6-(1-D-ribitylamino)uracil. Reaction R07280. No gene is listed for this step.
5. New starting compound: D-Ribulose 5-phosphate => L-3,4-Dihydroxybutan-2-one 4-phosphate. D-Ribulose 5-phosphate <=> L-3,4-Dihydroxybutan-2-one 4-phosphate + Formate (R07281, EC 4.1.99.12). Catalysed by 3,4-dihydroxy 2-butanone 4-phosphate synthase: ribB (RlegWSM1455_11370); 3,4-dihydroxy 2-butanone 4-phosphate synthase / GTP cyclohydrolase II: ribB.
6. 5-Amino-6-(1-D-ribitylamino)uracil + L-3,4-Dihydroxybutan-2-one 4-phosphate => 6,7-Dimethyl-8-(D-ribityl)lumazine. 5-Amino-6-(1-D-ribitylamino)uracil + L-3,4-Dihydroxybutan-2-one 4-phosphate <=> 6,7-Dimethyl-8-(D-ribityl)lumazine + 2 H2O + Orthophosphate (R04457, EC 2.5.1.78). Catalysed by 6,7-dimethyl-8-ribityllumazine synthase: ribH (RlegWSM1455_06420), RlegWSM1455_13550.
7. 6,7-Dimethyl-8-(D-ribityl)lumazine => Riboflavin. 2 6,7-Dimethyl-8-(D-ribityl)lumazine <=> Riboflavin + 5-Amino-6-(1-D-ribitylamino)uracil (R00066, EC 2.5.1.9). Catalysed by riboflavin synthase: RlegWSM1455_06400.
8. Riboflavin => FMN. ATP + Riboflavin <=> ADP + FMN (R00549, EC 2.7.1.26). Catalysed by riboflavin kinase / FMN adenylyltransferase: RlegWSM1455_02410.
9. FMN => FAD. ATP + FMN <=> Diphosphate + FAD (R00161, EC 2.7.7.2). Catalysed by riboflavin kinase / FMN adenylyltransferase: RlegWSM1455_02410.

Further reactions
* FMN => Reduced FMN. Reduced FMN + NAD+ <=> FMN + NADH + H+ (R05705, EC 1.5.1.36). Catalysed by flavin-dependent trigonelline monooxygenase, reductase component: RlegWSM1455_33015.
* Reduced FMN => Dimethylbenzimidazole. Reduced FMN + Oxygen <=> Dimethylbenzimidazole + D-Erythrose 4-phosphate + H2O (R09083, EC 1.13.11.79). Catalysed by 5,6-dimethylbenzimidazole synthase: bluB (RlegWSM1455_11145).
* FMN => Reduced FMN. Reduced FMN + NADP+ <=> FMN + NADPH + H+ (R05706, EC 1.5.1.38). Catalysed by FMN reductase: msuE (RlegWSM1455_32855), msuE (RlegWSM1455_32945).
* FAD => FADH2. FADH2 + NAD+ <=> FAD + NADH + H+ (R09748, EC 1.5.1.36). Catalysed by flavin-dependent trigonelline monooxygenase, reductase component: RlegWSM1455_33015.
* Prenol => Dimethylallyl phosphate. Prenol + ATP <=> Dimethylallyl phosphate + ADP (R12897, EC 2.7.1.-). Catalysed by hydroxyethylthiazole kinase: thiM (RlegWSM1455_30755).

Compounds on the reference map, across all species
FAD; GTP; FMN; D-Ribulose 5-phosphate; Dimethylallyl diphosphate; Riboflavin; Ribitol; Reduced riboflavin; 5-Amino-6-(5'-phosphoribosylamino)uracil; 2,5-Diamino-6-(5-phospho-D-ribosylamino)pyrimidin-4(3H)-one; FADH2; Prenol; Lumichrome; Reduced FMN; Dimethylbenzimidazole; 6,7-Dimethyl-8-(D-ribityl)lumazine; 5-Amino-6-(5'-phospho-D-ribitylamino)uracil; 5-Amino-6-(1-D-ribitylamino)uracil; 7-Hydroxy-6-methyl-8-ribityllumazine; L-3,4-Dihydroxybutan-2-one 4-phosphate; 2-Amino-5-formylamino-6-(5-phospho-D-ribosylamino)pyrimidin-4(3H)-one; 2,5-Diamino-6-(5-phospho-D-ribitylamino)pyrimidin-4(3H)-one; Dimethylallyl phosphate; Prenylated FMNH2

Related pathways
* Pentose phosphate pathway; Pentose and glucuronate interconversions; Purine metabolism; Porphyrin metabolism; Terpenoid backbone biosynthesis
